Organism: Sodalis glossinidius str. 'morsitans'. Proteins placed by automatic annotation (unreviewed entries).

Sub-pathway: L-serine from 3-phospho-D-glycerate
Step 1 of 3: phosphoglycerate dehydrogenase (EC 1.1.1.95); 2-oxoglutarate reductase (EC 1.1.1.399). Genes: SG2009 (Q2NRE1)
  (2R)-3-phosphoglycerate + NAD(+) = 3-phosphooxypyruvate + NADH + H(+) [RHEA:12641]
  (R)-2-hydroxyglutarate + NAD(+) = 2-oxoglutarate + NADH + H(+) [RHEA:49612]
Step 3 of 3: phosphoserine phosphatase (EC 3.1.3.3). Genes: SG0398 (Q2NW02)
  O-phospho-L-serine + H2O = L-serine + phosphate [RHEA:21208]
  O-phospho-D-serine + H2O = D-serine + phosphate [RHEA:24873]

Pathway: L-serine biosynthesis (amino-acid biosynthesis) in Sodalis glossinidius str. 'morsitans'.
